# beta-Lactam resistance - Virgibacillus salarius
KEGG pathway vss01501
Organism: Virgibacillus salarius (Prokaryotes > Bacteria > Bacilli > Virgibacillus)
Projected from a reference pathway through KEGG orthologs, so not all of it need apply to this organism.
Only part of this genome's gene assignments is listed here.
Class: Human Diseases > Drug resistance: antimicrobial

Interactions and regulation (reference wiring, genes placed by orthology):
  Key: -> activation, -| inhibition, => induced expression, =| repressed expression, --- binding, -+- dissociation, ..> indirect effect, -/- lost interaction, ... state change.
  bla -| beta-Lactam antibiotics
  beta-Lactam antibiotics -| PD280_09760 [acrA]

Genes:
  nagZ (PD280_16635): beta-N-acetylhexosaminidase [K01207; EC 3.2.1.52]
  PD280_09760: efflux RND transporter periplasmic adaptor subunit [K03585]
  bla (PD280_04440): beta-lactamase class A [K17836; EC 3.5.2.6]
